Target: CKAP2L
Organism: Homo sapiens
Evidence: text mining, prediction, high-throughput screens or automatic expansion of pathway diagrams; not curated as such by hand
Identifier: Q8IYA6
Protein name: Cytoskeleton-associated protein 2-like

Text-mined or predicted regulation:
1. E2F4 (Transcription factor E2F4) regulates transcription of CKAP2L [HTRIdb, PAZAR, DoRothEA confidence D; PMID 17531812]
2. Transcription factors without a cited paper, each regulates transcription of CKAP2L: CEBPA, CTCF, ETS1, FOS, FOXA1, GATA3, HNF4A, TFAP2C [PAZAR, DoRothEA confidence D]; SIN3A [ENCODE-proximal]; TFDP1 [ARACNe-GTEx, HOCOMOCO, ReMap, DoRothEA confidence B]

Intercellular roles and location: intracellular